Organism: Punica granatum
Source: MapMan bin assignment (PLAZA 5.0)

Genes assigned to this bin (11):
PGR103G0004, PGR042G1272, PGR004G1773, PGR142G2036, PGR142G2510, PGR042G1042, PGR004G0473, PGR031G1727, PGR042G2296, PGR044G0213, PGR004G2020

MapMan bin: Cytoskeleton organisation > microfilament network > actin polymerisation > actin-depolymerizing factor (ADF)
Identifier: 20.2.2.8
Parent bin: Cytoskeleton organisation > microfilament network > actin polymerisation
